One subsystem of AGORA2 Bifidobacterium bifidum 156B, a genome-scale metabolic model of Bifidobacterium bifidum 156B, version 2.01: 7 reactions and 6 genes.

reaction | equation | compartment | EC | gene rule | PMID
acyl-carrier protein synthase | apoprotein + CoA -> acyl carrier protein + H+ + adenosine 3,5-bismonophosphate(4-) | cytosol | 2.7.8.7 | Bifidobacterium_bifidum_156B__.RAST.CDS.289 | -
2 dehydropantoate 2 reductase | 2-Dehydropantoate + H+ + NADPH <-> NADP+ + (R)-Pantoate | cytosol | 1.1.1.169 | Bifidobacterium_bifidum_156B__.RAST.CDS.681 or Bifidobacterium_bifidum_156B__.RAST.CDS.684 | -
Pantothenate Kinase | ATP + (R)-Pantothenate -> D-4-Phosphopantothenate + ADP + H+ | cytosol | 2.7.1.33 | Bifidobacterium_bifidum_156B__.RAST.CDS.7 | -
Phosphopantothenate-Cysteine Ligase | D-4-Phosphopantothenate + ATP + L-cysteine -> N-((R)-4-Phosphopantothenoyl)-L-cysteine + AMP + H+ + Diphosphate | cytosol | 6.3.2.-, 6.3.2.5 | - | -
Phosphopantothenoylcysteine Decarboxylase | N-((R)-4-Phosphopantothenoyl)-L-cysteine + H+ -> CO2 + Pantetheine 4-phosphate | cytosol | 4.1.1.36 | - | -
Phosphopantetheine Adenylyltransferase (Ec 2.7.7.3) | ATP + H+ + Pantetheine 4-phosphate -> Dephospho-CoA + Diphosphate | cytosol | - | Bifidobacterium_bifidum_156B__.RAST.CDS.857 | -
Dephospho Coenzyme A Kinase | ATP + Dephospho-CoA -> ADP + CoA + H+ | cytosol | 2.7.1.24 | Bifidobacterium_bifidum_156B__.RAST.CDS.1286 | -

Genes: Bifidobacterium_bifidum_156B__.RAST.CDS.289, Bifidobacterium_bifidum_156B__.RAST.CDS.1286, Bifidobacterium_bifidum_156B__.RAST.CDS.681, Bifidobacterium_bifidum_156B__.RAST.CDS.684, Bifidobacterium_bifidum_156B__.RAST.CDS.7, Bifidobacterium_bifidum_156B__.RAST.CDS.857

Subsystem: CoA synthesis